Organism: Arabidopsis thaliana
Source: MapMan bin assignment (Mercator4 X4, Ensembl Plants 39)

Genes assigned to this bin (1):
- MOR1 (ARM repeat superfamily protein)

MapMan bin: Cell cycle > cytokinesis > preprophase microtubule organization > MOR1 microtubule-associated protein
Identifier: 13.4.1.1
Parent bin: Cell cycle > cytokinesis > preprophase microtubule organization
